Fatty acid oxidation in Lactobacillus frumenti DSM 13145
Subsystem of AGORA2 Lactobacillus frumenti DSM 13145, a genome-scale metabolic model of Lactobacillus frumenti DSM 13145, version 2.01. It holds 8 reactions and 4 genes.
Reactions are grouped by the subsystem they have in other AGORA2 strains.

- Acetyl-CoA + Butanoyl-CoA <-> 3-Oxohexanoyl-CoA + CoA in the cytoplasm. acetyl-CoA C-acyltransferase (butanoyl-CoA) (r) (EC 2.3.1.16), encoded by FD27_RS03790 or FD27_RS03790.
- Acetyl-CoA + Hexanoyl-CoA (n-C6:0CoA) <-> 3-Oxooctanoyl-CoA + CoA in the cytoplasm. acetyl-CoA C-acyltransferase (hexanoyl-CoA) (r) (EC 2.3.1.16), encoded by FD27_RS03790.
- Acetyl-CoA + Octanoyl-CoA (n-C8:0CoA) <-> 3-Oxodecanoyl-CoA + CoA in the cytoplasm. acetyl-CoA C-acyltransferase (octanoyl-CoA) (r) (EC 2.3.1.16), encoded by FD27_RS03790.
- Acetyl-CoA + Decanoyl-CoA (n-C10:0CoA) <-> 3-Oxododecanoyl-CoA + CoA in the cytoplasm. acetyl-CoA C-acyltransferase (decanoyl-CoA) (r) (EC 2.3.1.16), encoded by FD27_RS03790.
- Acetyl-CoA + Dodecanoyl-CoA (n-C12:0CoA) <-> 3-Oxotetradecanoyl-CoA + CoA in the cytoplasm. acetyl-CoA C-acyltransferase (dodecanoyl-CoA) (r) (EC 2.3.1.16), encoded by FD27_RS03790.
- Acetyl-CoA + Tetradecanoyl-CoA (n-C14:0CoA) <-> 3-oxopalmitoyl-CoA(4-) + CoA in the cytoplasm. acetyl-CoA C-acyltransferase (tetradecanoyl-CoA) (r) (EC 2.3.1.16), encoded by FD27_RS03790.
- acyl carrier protein + Acetyl-CoA <-> Acetyl-ACP + CoA in the cytoplasm. Acetyl Coenzyme A Acp Transacylase (EC 2.3.1.38), encoded by FD27_RS03695 and FD27_RS03675.
- acyl carrier protein + Malonyl-CoA <-> CoA + Malonyl-[acyl-carrier protein] in the cytoplasm. Malonyl Coenzyme A-Acp Transacylase (EC 2.3.1.85), encoded by FD27_RS03685.

Genes: FD27_RS03790, FD27_RS03695, FD27_RS03675, FD27_RS03685